Pathway: Mismatch repair - Haematobacter massiliensis
KEGG pathway hml03430
Organism: Haematobacter massiliensis (Prokaryotes > Bacteria > Alphaproteobacteria > Haematobacter)
Genes are placed on KEGG's reference pathway by orthology. The organism may not use every step.
Class: Genetic Information Processing > Replication and repair

DNA mismatch repair (MMR) is a highly conserved biological pathway that plays a key role in maintaining genomic stability. MMR corrects DNA mismatches generated during DNA replication, thereby preventing mutations from becoming permanent in dividing cells. MMR also suppresses homologous recombination and was recently shown to play a role in DNA damage signaling. Defects in MMR are associated with genome-wide instability, predisposition to certain types of cancer including HNPCC, resistance to certain chemotherapeutic agents, and abnormalities in meiosis and sterility in mammalian systems. The Escherichia coli MMR pathway has been extensively studied and is well characterized. In E. coli, the mismatch-activated MutS-MutL-ATP complex licenses MutH to incise the nearest unmethylated GATC sequence. UvrD and an exonuclease generate a gap. This gap is filled by pol III and DNA ligase. The GATC sites are then methylated by Dam. Several human MMR proteins have been identified based on their homology to E. coli MMR proteins. These include human homologs of MutS and MutL. Although E. coli MutS and MutL proteins are homodimers, human MutS and MutL homologs are heterodimers. The role of hemimethylated dGATC sites as a signal for strand discrimination is not conserved from E. coli to human. Human MMR is presumed to be nick-directed in vivo, and is thought to discriminate daughter and template strands using a strand-specific nick.

Genes:
  mutS (HmaOT1_12530): DNA mismatch repair protein MutS [K03555]
  mutL (HmaOT1_07850): DNA mismatch repair endonuclease MutL [K03572]
  HmaOT1_03295: DNA helicase II [K03657; EC 5.6.2.4]
  HmaOT1_15940: ATP-dependent helicase [K03657; EC 5.6.2.4]
  HmaOT1_14865: ATP-dependent helicase [K03657; EC 5.6.2.4]
  HmaOT1_10530: exodeoxyribonuclease VII large subunit [K03601; EC 3.1.11.6]
  HmaOT1_12295: exodeoxyribonuclease VII small subunit [K03602; EC 3.1.11.6]
  recJ (HmaOT1_08835): single-stranded-DNA-specific exonuclease RecJ [K07462; EC 3.1.-.-]
  ssb (HmaOT1_00605): single-stranded DNA-binding protein [K03111]
  HmaOT1_19220: single-stranded DNA-binding protein [K03111]
  HmaOT1_01175: single-stranded DNA-binding protein [K03111]
  ssb (HmaOT1_17890): single-stranded DNA-binding protein [K03111]
  HmaOT1_10330: DNA polymerase III subunit alpha [K02337; EC 2.7.7.7]
  HmaOT1_02545: DNA polymerase III subunit beta [K02338; EC 2.7.7.7]
  HmaOT1_02220: DNA polymerase III subunit gamma/tau [K02343; EC 2.7.7.7]
  HmaOT1_01865: DNA polymerase III subunit delta [K02340; EC 2.7.7.7]
  HmaOT1_05800: DNA polymerase III subunit delta' [K02341; EC 2.7.7.7]
  HmaOT1_15620: 3'-5' exonuclease [K02342; EC 2.7.7.7]
  HmaOT1_13750: DNA polymerase III subunit epsilon [K02342; EC 2.7.7.7]
  HmaOT1_09115: DNA polymerase III subunit chi [K02339; EC 2.7.7.7]
  ligA (HmaOT1_08380): NAD-dependent DNA ligase LigA [K01972; EC 6.5.1.2]
